Organism: Antricoccus suffuscus. Proteins placed by automatic annotation (unreviewed entries).

Member: beta-ketoacyl-[acyl-carrier-protein] synthase III (EC 2.3.1.180). Genes: fabH (CLV47_11948, A0A2T0ZRW5), fabH (CLV47_11023, A0A2T0ZYY7)
  malonyl-[ACP] + acetyl-CoA + H(+) = 3-oxobutanoyl-[ACP] + CO2 + CoA [RHEA:12080]
Other members. Genes: acpP (CLV47_11022, A0A2T0ZYH5)

Pathway: fatty acid biosynthesis (lipid metabolism) in Antricoccus suffuscus.
